Organism: Cucumis melo

Inferred computationally, by protein orthology, from the curated rice pathway; names of forms and residue numbers follow that pathway's proteins.

Steps in order:

1. glutamate-1-semialdehyde 2,1-aminomutase
Equation: glutamate-1-semialdehyde => 5-amino-levulinate
Location: plastid stroma
Catalysed by: LOC103495361, glutamate-1-semialdehyde 2,1-aminomutase activity (EC 5.4.3.8)
Where:
  glutamate-1-semialdehyde = (S)-4-amino-5-oxopentanoic acid
  5-amino-levulinate = 5-ammoniolevulinate
Followed by: step 2

2. porphobilinogen synthase
Equation: 2 5-amino-levulinate => PBG + 2 H2O
Location: plastid stroma
Catalysed by: LOC103485385, porphobilinogen synthase activity (EC 4.2.1.24)
Where:
  PBG = porphobilinogen(1-)
Followed by: step 3

3. hydroxymethylbilane synthase
Equation: 4 PBG + H2O => 4 NH3 + HMBL
Location: plastid stroma
Catalysed by: MELO3C024010.2, hydroxymethylbilane synthase activity (EC 2.5.1.61)
Where:
  HMBL = preuroporphyrinogen(8-)
Followed by: step 4

4. uroporphyrinogen-III synthase
Equation: HMBL => H2O + uroporphyrinogen-III
Location: plastid stroma
Catalysed by: LOC103487917, uroporphyrinogen-III synthase activity (EC 4.2.1.75)

Genes (4): LOC103485385, LOC103487917, LOC103495361, MELO3C024010.2

These steps make up the pathway: Tetrapyrrole biosynthesis I
Plant Reactome R-CML-4827054; GO: tetrapyrrole biosynthetic process (GO:0033014)

Part of: Cofactor biosyntheses